Organism: Clostridium cellulovorans 743B. Proteins placed by automatic annotation (unreviewed entries).

Sub-pathway: CTP from cytidine
Step 1 of 3: uridine/cytidine kinase (EC 2.7.1.48). Genes: udk (Clocel_1840, D9SL68)
  uridine + ATP = UMP + ADP + H(+) [RHEA:16825]
  cytidine + ATP = CMP + ADP + H(+) [RHEA:24674]

Pathway: CTP biosynthesis via salvage pathway (pyrimidine metabolism) in Clostridium cellulovorans 743B.
